arsenate detoxification II (glutaredoxin)

Organism: Zea mays Il14H
Source: MaizeGDB_E2P2_Il14H E2P2 pathway table (computationally predicted pathway/genome database)

Reaction steps:
1. arsenate + glutathione + a reduced glutaredoxin + 2 H+ => arsenous acid + a [glutaredoxin]-glutathione disulfide + H2O (EC 1.20.4.1; RXN-982)
   enzyme: arsenate reductase (glutathione/glutaredoxin), encoded by Zm00028ab000700, Zm00028ab026210, Zm00028ab026220, Zm00028ab403900, Zm00028ab449090, Zm00028ab449100, Zm00028ab449110
2. ATP [in] + arsenite [in] + H2O [in] => ADP [in] + arsenite [out] + phosphate [in] + H+ [in] (EC 7.3.2.7; 3.6.3.16-RXN)
   no enzyme is linked to this step in the database

Genes (7): Zm00028ab000700, Zm00028ab026210, Zm00028ab026220, Zm00028ab403900, Zm00028ab449090, Zm00028ab449100, Zm00028ab449110

Identifier: PWY-4621
Pathway class: Arsenic Compound Detoxification
Evidence in the reference record: computational
